A KEGG organism pathway
Organism: Myotis yumanensis (Yuma myotis) (Eukaryotes > Animals > Mammals > Chiroptera)
Derived from the reference map by orthology, which does not show that the pathway is active here.

## Interactions and regulation (reference wiring, genes placed by orthology)
  Key: -> activation, -| inhibition, => induced expression, =| repressed expression, --- binding, -+- dissociation, ..> indirect effect, -/- lost interaction, ... state change.
  FASLG -> FAS
  CD80/CD86 -> CD28
  138999556 [MHC1]/138999557 [MHC1]/139012425 [MHC1] -/- KLRD1/139005669 [KLRC1]

## Genes
  TNF (139013297): tumor necrosis factor isoform X1 [K03156]
  IL1A (139019505): interleukin-1 alpha [K04383]
  FASLG (138995618): tumor necrosis factor ligand superfamily member 6 [K04389]
  FAS (139021905): tumor necrosis factor receptor superfamily member 6 [K04390]
  IL1B (139019504): interleukin-1 beta [K04519]
  IFNG (139005391): (RefSeq) interferon gamma [K04687]
  IL6 (139016984): interleukin-6 [K05405]
  CD80 (139003866): CD80 antigen [K05412]
  CD86 (139003892): CD86 antigen [K05413]
  IL2 (139011700): (RefSeq) interleukin-2 [K05429]
  CD28 (139014946): (RefSeq) T-cell-specific surface glycoprotein CD28 isoform X1 [K06470]
  KLRD1 (139005673): killer cell lectin-like receptor subfamily D member 1 [K06516]
  139005669: NKG2-A/NKG2-B type II integral membrane protein-like [K06541]
  138999556: saoe class I histocompatibility antigen, A alpha chain-like [K06751]
  138999557: class I histocompatibility antigen, Gogo-B*0102 alpha chain-like isoform X1 [K06751]
  139012425: patr class I histocompatibility antigen, A-126 alpha chain-like isoform X1 [K06751]
  139012600: MHC class II antigen [K06752]
  139012601: MHC class II antigen [K06752]
  139012602: MHC class II antigen [K06752]
  139012604: MHC class II antigen [K06752]
  139012605: MHC class II antigen [K06752]
  139012606: MHC class II antigen [K06752]
  139012607: MHC class II antigen [K06752]
  139012608: MHC class II antigen [K06752]
  139012635: MHC class II antigen [K06752]
  139012640: MHC class II antigen [K06752]
  139012644: MHC class II antigen [K06752]
  139012645: MHC class II antigen [K06752]
  139012647: MHC class II antigen [K06752]
  139012648: MHC class II antigen [K06752]
  139012649: MHC class II antigen [K06752]
  139012650: MHC class II antigen [K06752]
  139012651: MHC class II antigen [K06752]
  139013270: MHC class II antigen [K06752]
  139013271: MHC class II antigen [K06752]
  139013272: MHC class II antigen [K06752]
  139013273: MHC class II antigen [K06752]
  PRF1 (139021535): perforin 1 [K07818]

Name of this pathway: Graft-versus-host disease - Myotis yumanensis (Yuma myotis)
KEGG pathway myum05332
Class: Human Diseases > Immune disease
